Pathway: Fatty acid degradation - Pelobacter propionicus
KEGG pathway ppd00071
Organism: Pelobacter propionicus (Prokaryotes > Bacteria > Thermodesulfobacteriota > Pelobacter)
Projected from a reference pathway through KEGG orthologs, so not all of it need apply to this organism.
Class: Metabolism > Lipid metabolism

Reactions
  trans-Hexadec-2-enoyl-CoA <=> (S)-3-Hydroxyhexadecanoyl-CoA. (S)-3-Hydroxyhexadecanoyl-CoA <=> trans-Hexadec-2-enoyl-CoA + H2O (R04738, EC 4.2.1.17). Catalysed by enoyl-CoA hydratase: Ppro_0094.
  trans-Tetradec-2-enoyl-CoA <=> (S)-3-Hydroxytetradecanoyl-CoA. (S)-3-Hydroxytetradecanoyl-CoA <=> trans-Tetradec-2-enoyl-CoA + H2O (R04740, EC 4.2.1.17). Catalysed by enoyl-CoA hydratase: Ppro_0094.
  2-trans-Dodecenoyl-CoA <=> (S)-3-Hydroxydodecanoyl-CoA. (S)-3-Hydroxydodecanoyl-CoA <=> 2-trans-Dodecenoyl-CoA + H2O (R04170, EC 4.2.1.17). Catalysed by enoyl-CoA hydratase: Ppro_0094.
  trans-Dec-2-enoyl-CoA <=> (S)-Hydroxydecanoyl-CoA. (S)-Hydroxydecanoyl-CoA <=> trans-Dec-2-enoyl-CoA + H2O (R04744, EC 4.2.1.17). Catalysed by enoyl-CoA hydratase: Ppro_0094.
  trans-Oct-2-enoyl-CoA <=> (S)-3-Hydroxyoctanoyl-CoA. (S)-3-Hydroxyoctanoyl-CoA <=> trans-Oct-2-enoyl-CoA + H2O (R04746, EC 4.2.1.17). Catalysed by enoyl-CoA hydratase: Ppro_0094.
  Crotonoyl-CoA <=> (S)-3-Hydroxybutanoyl-CoA. (S)-3-Hydroxybutanoyl-CoA <=> Crotonoyl-CoA + H2O (R03026, EC 4.2.1.17). Catalysed by enoyl-CoA hydratase: Ppro_0094.
  Hexadecanoic acid <=> Palmitoyl-CoA. ATP + Hexadecanoic acid + CoA <=> AMP + Palmitoyl-CoA + Diphosphate (R01280, EC 6.2.1.3). Catalysed by long-chain-fatty-acid---CoA ligase: Ppro_3483, Ppro_2870.
  Acyl-carrier protein + Long-chain fatty acid <=> Long-chain acyl-[acyl-carrier protein]. ATP + Long-chain fatty acid + Acyl-carrier protein <=> AMP + Diphosphate + Long-chain acyl-[acyl-carrier protein] (R01406, EC 6.2.1.20). Catalysed by acyl-[acyl-carrier-protein]-phospholipid O-acyltransferase / long-chain-fatty-acid--[acyl-carrier-protein] ligase: Ppro_3365.
  Primary alcohol <=> Aldehyde. Primary alcohol + NAD+ <=> Aldehyde + NADH + H+ (R00623, EC 1.1.1.1). Catalysed by acetaldehyde dehydrogenase / alcohol dehydrogenase: Ppro_1924; alcohol dehydrogenase: Ppro_0887, Ppro_2001, Ppro_0554.
  Aldehyde <=> Fatty acid. Aldehyde + NAD+ + H2O <=> Fatty acid + NADH + H+ (R00631, EC 1.2.1.3). Catalysed by aldehyde dehydrogenase (NAD+): Ppro_2352.

Modules complete in this genome
  beta-Oxidation, acyl-CoA synthesis (M00086)
